L-proline biosynthesis in Penicillium roqueforti FM164

Class: Amino-acid biosynthesis. Proteins placed by automatic annotation (unreviewed entries).

Sub-pathway: L-glutamate 5-semialdehyde from L-glutamate
Step 2 of 2: glutamate-5-semialdehyde dehydrogenase (EC 1.2.1.41). Genes: pro1 (PROQFM164_S01g000713, W6PY49)
  L-glutamate 5-semialdehyde + phosphate + NADP(+) = L-glutamyl 5-phosphate + NADPH + H(+) [RHEA:19541]

Sub-pathway: L-glutamate 5-semialdehyde from L-ornithine
Step 1 of 1: ornithine aminotransferase (EC 2.6.1.13). Genes: otaA (PROQFM164_S03g000381, W6QVR3)
  a 2-oxocarboxylate + L-ornithine = L-glutamate 5-semialdehyde + an L-alpha-amino acid [RHEA:13877]

Sub-pathway: L-proline from L-glutamate 5-semialdehyde
Step 1 of 1: pyrroline-5-carboxylate reductase (EC 1.5.1.2). Genes: proC (PROQFM164_S03g000995, W6QE24)
  L-proline + NADP(+) = (S)-1-pyrroline-5-carboxylate + NADPH + 2 H(+) [RHEA:14109]
